Clusters of the STRING functional association network
Organism: Triticum urartu

Mixed, incl. ETO1-like, and Reticulon-like protein B22/B23: TRIUR3_11518, TRIUR3_05764, TRIUR3_24692, TRIUR3_26320, TRIUR3_29686, TRIUR3_34397, TRIUR3_25867
Mixed, incl. Meiotic DNA double-strand break formation, and Transcriptional repressor, ovate: TRIUR3_26658, TRIUR3_31514, T1LRK0_TRIUA, T1M0Z3_TRIUA, T1NS70_TRIUA
Mixed, incl. Protein CbbY-like, and Uncharacterised protein family Ycf20: TRIUR3_09751, TRIUR3_08957, TRIUR3_09750, TRIUR3_13773, TRIUR3_12141, TRIUR3_10830, TRIUR3_26041, TRIUR3_23974, TRIUR3_23461, TRIUR3_25815, T1LKT1_TRIUA, T1LQD9_TRIUA, T1MBB4_TRIUA, T1NTF8_TRIUA
Mixed, incl. Protein CbbY-like, and Uncharacterised protein family Ycf20: TRIUR3_09751, TRIUR3_09750, TRIUR3_13773, TRIUR3_10830, TRIUR3_23974, TRIUR3_25815, T1LQD9_TRIUA, T1MBB4_TRIUA
Mixed, incl. Adenylate cyclase-activating G protein-coupled receptor signaling pathway, and Kelch: TRIUR3_08957, TRIUR3_12141, TRIUR3_26041, TRIUR3_23461, T1LKT1_TRIUA, T1NTF8_TRIUA
Mostly uncharacterized, incl. p53 and DNA damage-regulated protein 1, and Lines C-terminus: TRIUR3_12480, TRIUR3_04923, TRIUR3_11984, TRIUR3_19839, TRIUR3_22201, TRIUR3_16582, TRIUR3_33482, TRIUR3_23314, TRIUR3_15421, TRIUR3_15770, TRIUR3_05046, TRIUR3_21059, TRIUR3_24941, TRIUR3_10782, TRIUR3_05550, T1LLF5_TRIUA, T1LND6_TRIUA, T1NKG2_TRIUA
Mixed, incl. p53 and DNA damage-regulated protein 1, and Lines C-terminus: TRIUR3_22201, TRIUR3_16582, TRIUR3_33482, TRIUR3_23314, TRIUR3_15421, TRIUR3_15770, TRIUR3_21059, TRIUR3_10782, T1LLF5_TRIUA, T1LND6_TRIUA
Mixed, incl. Embryonic morphogenesis, and PORR family: TRIUR3_22201, TRIUR3_16582, TRIUR3_23314, TRIUR3_15770, T1LLF5_TRIUA
Mixed, incl. Uncharacterized protein At3g49055-like, and Vacuolar protein sorting-associated protein 13: TRIUR3_12480, TRIUR3_04923, TRIUR3_11984, TRIUR3_19839, TRIUR3_05046, TRIUR3_24941, TRIUR3_05550, T1NKG2_TRIUA
RNA repair, and Sugar efflux transporter for intercellular exchange: TRIUR3_23047, TRIUR3_19925, TRIUR3_27166, TRIUR3_31965, T1NDC1_TRIUA
Tub family, and HAUS complex: TRIUR3_19589, TRIUR3_31479, TRIUR3_32722, TRIUR3_07507, TRIUR3_16860, TRIUR3_14724, TRIUR3_08380, TRIUR3_24493, TRIUR3_20420, TRIUR3_07799, TRIUR3_25263, TRIUR3_13561, TRIUR3_23881, TRIUR3_31315, TRIUR3_10481, TRIUR3_30361, TRIUR3_06354, TRIUR3_24947, TRIUR3_23880, T1LTS8_TRIUA, T1MJ29_TRIUA
HAUS complex, and HAUS augmin-like complex subunit 6: TRIUR3_31479, TRIUR3_32722, TRIUR3_08380, TRIUR3_13561, TRIUR3_23881, TRIUR3_31315, TRIUR3_23880, T1LTS8_TRIUA
Tubby, C-terminal, and CNNM, transmembrane domain: TRIUR3_19589, TRIUR3_07507, TRIUR3_24493, TRIUR3_20420, TRIUR3_25263
Mixed, incl. Protein PYRICULARIA ORYZAE RESISTANCE 21, and Cotyledon development: TRIUR3_12610, TRIUR3_27928, TRIUR3_23082, TRIUR3_25133, TRIUR3_34197, TRIUR3_21915, TRIUR3_30783, T1LFW6_TRIUA, T1N7B7_TRIUA, T1NRH6_TRIUA
Cotyledon development, and Protein PYRICULARIA ORYZAE RESISTANCE 21: TRIUR3_27928, TRIUR3_25133, TRIUR3_21915, TRIUR3_30783, T1N7B7_TRIUA
Mixed, incl. Optic atrophy 3 protein (OPA3), and Coenzyme A transport: TRIUR3_20646, TRIUR3_14055, TRIUR3_23612, TRIUR3_27065, TRIUR3_26866, TRIUR3_22958, TRIUR3_09365, TRIUR3_16991, TRIUR3_25358, TRIUR3_18131, TRIUR3_26685, TRIUR3_33556, T1LNJ2_TRIUA, T1MHX1_TRIUA, T1NF02_TRIUA, T1NIR7_TRIUA
Coenzyme A transport, and EF-hand, calcium binding motif: TRIUR3_27065, TRIUR3_26866, TRIUR3_16991, TRIUR3_25358, TRIUR3_26685
ATPase family AAA domain-containing protein 3, N-terminal, and Optic atrophy 3 protein (OPA3): TRIUR3_14055, TRIUR3_09365, TRIUR3_18131, TRIUR3_33556, T1NF02_TRIUA
Mixed, incl. Morc, S5 domain 2-like, and NUDIX hydrolase domain: TRIUR3_13991, TRIUR3_31025, TRIUR3_04353, TRIUR3_32155, TRIUR3_29324, TRIUR3_30819, TRIUR3_18695, TRIUR3_33097, TRIUR3_27335, TRIUR3_21940, TRIUR3_22945, TRIUR3_05284, TRIUR3_33104, TRIUR3_32870, TRIUR3_09386, TRIUR3_33257, TRIUR3_18053, TRIUR3_22001, T1LCQ2_TRIUA, T1M3N9_TRIUA, T1M860_TRIUA, T1N7Q3_TRIUA, T1NDN0_TRIUA, T1NFH0_TRIUA
Mixed, incl. Morc, S5 domain 2-like, and Glycosyl transferase, family 8: TRIUR3_31025, TRIUR3_04353, TRIUR3_29324, TRIUR3_18695, TRIUR3_33097, TRIUR3_27335, TRIUR3_21940, TRIUR3_05284, TRIUR3_33104, TRIUR3_32870, TRIUR3_33257, TRIUR3_22001, T1M3N9_TRIUA, T1M860_TRIUA, T1N7Q3_TRIUA, T1NDN0_TRIUA, T1NFH0_TRIUA
Mixed, incl. Morc, S5 domain 2-like, and CYTH domain: TRIUR3_31025, TRIUR3_04353, TRIUR3_33097, TRIUR3_27335, TRIUR3_05284, TRIUR3_33104, TRIUR3_32870, TRIUR3_33257, TRIUR3_22001, T1M860_TRIUA, T1NDN0_TRIUA, T1NFH0_TRIUA
GTPase GIMA/IAN/Toc, and Glycosyl transferase, family 8: TRIUR3_04353, TRIUR3_33097, TRIUR3_27335, TRIUR3_33104, TRIUR3_32870, T1NDN0_TRIUA
Morc, S5 domain 2-like, and CYTH domain: TRIUR3_31025, TRIUR3_05284, TRIUR3_33257, TRIUR3_22001, T1M860_TRIUA, T1NFH0_TRIUA
Mixed, incl. Serine incorporator (Serinc), and Lipocalin family conserved site: TRIUR3_29324, TRIUR3_18695, TRIUR3_21940, T1M3N9_TRIUA, T1N7Q3_TRIUA
Phosphate bond hydrolysis by NUDT proteins, and NUDIX hydrolase domain: TRIUR3_32155, TRIUR3_30819, TRIUR3_22945, TRIUR3_09386, T1LCQ2_TRIUA
Mixed, incl. DNA endoreduplication, and FANCM-MHF complex: TRIUR3_33718, TRIUR3_15405, TRIUR3_24512, TRIUR3_23024, TRIUR3_20440, TRIUR3_10354, TOP6A, T1LHY0_TRIUA, T1M1R7_TRIUA, T1NBU1_TRIUA, T1NQ50_TRIUA
DNA endoreduplication, and Topoisomerase 6 subunit A/Spo11, TOPRIM domain: TRIUR3_33718, TRIUR3_15405, TRIUR3_24512, TRIUR3_20440, TOP6A, T1M1R7_TRIUA
Mixed, incl. Thioesterase superfamily, and Protein ENHANCED DISEASE RESISTANCE 2, C-terminal: TRIUR3_33900, TRIUR3_11092, TRIUR3_14931, TRIUR3_13192, TRIUR3_26040, TRIUR3_18012, TRIUR3_23911, TRIUR3_13144, TRIUR3_21858, TRIUR3_30547, TRIUR3_35122, TRIUR3_01630, TRIUR3_08648, TRIUR3_34046, TRIUR3_18585, TRIUR3_09049, TRIUR3_29071, TRIUR3_04387, TRIUR3_33897, TRIUR3_24612, TRIUR3_27108, TRIUR3_10822, TRIUR3_11942, TRIUR3_33110, TRIUR3_27382, TRIUR3_19304, TRIUR3_32365, TRIUR3_27319, TRIUR3_28471, TRIUR3_27835, TRIUR3_21859, TRIUR3_20208, TRIUR3_04407, TRIUR3_06862, TRIUR3_27885, TRIUR3_22961, TRIUR3_26575, TRIUR3_31840, TRIUR3_10263, TRIUR3_09587, TRIUR3_28243, T1LCZ8_TRIUA, T1LI00_TRIUA, T1M0Y3_TRIUA, T1MD44_TRIUA, T1MYG8_TRIUA, T1N614_TRIUA, T1NTT5_TRIUA, T1NVD6_TRIUA
Mixed, incl. Thioesterase superfamily, and Macromolecule depalmitoylation: TRIUR3_33900, TRIUR3_26040, TRIUR3_23911, TRIUR3_13144, TRIUR3_21858, TRIUR3_30547, TRIUR3_01630, TRIUR3_08648, TRIUR3_34046, TRIUR3_18585, TRIUR3_04387, TRIUR3_33897, TRIUR3_27108, TRIUR3_10822, TRIUR3_33110, TRIUR3_27382, TRIUR3_19304, TRIUR3_27319, TRIUR3_28471, TRIUR3_27835, TRIUR3_21859, TRIUR3_20208, TRIUR3_22961, TRIUR3_31840, TRIUR3_28243, T1LI00_TRIUA, T1M0Y3_TRIUA, T1MD44_TRIUA, T1N614_TRIUA
Mixed, incl. Thioesterase superfamily, and Macromolecule depalmitoylation: TRIUR3_26040, TRIUR3_23911, TRIUR3_21858, TRIUR3_01630, TRIUR3_34046, TRIUR3_18585, TRIUR3_33897, TRIUR3_27108, TRIUR3_33110, TRIUR3_19304, TRIUR3_28471, TRIUR3_27835, TRIUR3_21859, TRIUR3_20208, TRIUR3_22961, TRIUR3_31840, T1LI00_TRIUA, T1M0Y3_TRIUA, T1MD44_TRIUA, T1N614_TRIUA
Thioesterase superfamily, and Macromolecule depalmitoylation: TRIUR3_23911, TRIUR3_21858, TRIUR3_01630, TRIUR3_34046, TRIUR3_18585, TRIUR3_28471, TRIUR3_27835, TRIUR3_31840, T1LI00_TRIUA, T1M0Y3_TRIUA, T1MD44_TRIUA, T1N614_TRIUA
Macromolecule depalmitoylation, and Phenylacetic acid degradation-related domain: TRIUR3_18585, TRIUR3_31840, T1LI00_TRIUA, T1M0Y3_TRIUA, T1MD44_TRIUA, T1N614_TRIUA
Phenylacetic acid degradation-related domain, and AKT phosphorylates targets in the cytosol: TRIUR3_33897, TRIUR3_27108, TRIUR3_33110, TRIUR3_20208, TRIUR3_22961
ATPase, AFG1-like, and Protein SCAI: TRIUR3_13144, TRIUR3_30547, TRIUR3_08648, TRIUR3_27382, TRIUR3_27319
Mixed, incl. Protein ENHANCED DISEASE RESISTANCE 2, C-terminal, and Pyrimidine nucleotide-sugar transmembrane transporter activity: TRIUR3_11092, TRIUR3_14931, TRIUR3_13192, TRIUR3_18012, TRIUR3_35122, TRIUR3_09049, TRIUR3_29071, TRIUR3_24612, TRIUR3_11942, TRIUR3_32365, TRIUR3_04407, TRIUR3_06862, TRIUR3_27885, TRIUR3_26575, TRIUR3_10263, TRIUR3_09587, T1LCZ8_TRIUA, T1MYG8_TRIUA, T1NTT5_TRIUA, T1NVD6_TRIUA
Mixed, incl. Protein ENHANCED DISEASE RESISTANCE 2-like, and Pyrimidine nucleotide-sugar transmembrane transporter activity: TRIUR3_11092, TRIUR3_14931, TRIUR3_18012, TRIUR3_35122, TRIUR3_09049, TRIUR3_29071, TRIUR3_32365, TRIUR3_06862, TRIUR3_27885, TRIUR3_10263, TRIUR3_09587, T1LCZ8_TRIUA, T1MYG8_TRIUA, T1NTT5_TRIUA, T1NVD6_TRIUA
Mixed, incl. Protein ENHANCED DISEASE RESISTANCE 2, C-terminal, and Glycosyl transferase CAP10 domain: TRIUR3_14931, TRIUR3_32365, TRIUR3_06862, TRIUR3_10263, TRIUR3_09587, T1NTT5_TRIUA
Protein ENHANCED DISEASE RESISTANCE 2-like, and Staygreen protein: TRIUR3_18012, TRIUR3_35122, TRIUR3_27885, T1LCZ8_TRIUA, T1MYG8_TRIUA
Mixed, incl. GH3 auxin-responsive promoter, and Domain of unknown function DUF547: TRIUR3_25407, TRIUR3_19588, TRIUR3_24744, TRIUR3_16869, TRIUR3_15564, TRIUR3_08524, TRIUR3_29900, TRIUR3_21471, TRIUR3_23873, TRIUR3_35045, TRIUR3_17482, TRIUR3_25718, TRIUR3_16587, TRIUR3_09793, TRIUR3_12685, TRIUR3_30957, TRIUR3_02384, TRIUR3_18696, TRIUR3_00683, TRIUR3_19949, TRIUR3_05520, TRIUR3_33616, TRIUR3_00803, TRIUR3_31351, TRIUR3_10180, TRIUR3_10988, T1L7K2_TRIUA, T1LJ15_TRIUA, T1LPD4_TRIUA, T1LPD5_TRIUA, T1LQD1_TRIUA, T1M6U9_TRIUA, T1M6V0_TRIUA, T1MQ74_TRIUA, T1MZF0_TRIUA, T1N0F7_TRIUA, T1N373_TRIUA, T1NBX2_TRIUA, T1NFV7_TRIUA, T1NNP4_TRIUA, T1NPG5_TRIUA, T1NUJ7_TRIUA
Mixed, incl. GH3 auxin-responsive promoter, and Domain of unknown function DUF547: TRIUR3_25407, TRIUR3_19588, TRIUR3_16869, TRIUR3_08524, TRIUR3_29900, TRIUR3_21471, TRIUR3_23873, TRIUR3_35045, TRIUR3_17482, TRIUR3_25718, TRIUR3_09793, TRIUR3_12685, TRIUR3_30957, TRIUR3_18696, TRIUR3_19949, TRIUR3_05520, TRIUR3_33616, TRIUR3_00803, TRIUR3_31351, TRIUR3_10180, TRIUR3_10988, T1L7K2_TRIUA, T1LJ15_TRIUA, T1LPD4_TRIUA, T1LPD5_TRIUA, T1LQD1_TRIUA, T1M6U9_TRIUA, T1M6V0_TRIUA, T1MQ74_TRIUA, T1MZF0_TRIUA, T1N0F7_TRIUA, T1N373_TRIUA, T1NBX2_TRIUA, T1NFV7_TRIUA, T1NNP4_TRIUA, T1NPG5_TRIUA, T1NUJ7_TRIUA
